# Lipid metabolism > sphingolipid metabolism > sphingolipid phosphorylation > long-chain base phosphate metabolism > sphingoid long-chain base kinase (LCBK2)

Organism: Chenopodium quinoa
Source: MapMan bin assignment (MapMan store resource 546)

Genes assigned to this bin (2):
- aur62004401-ra
- aur62022607-ra

Identifier: 5.4.5.3.2
Parent bin: Lipid metabolism > sphingolipid metabolism > sphingolipid phosphorylation > long-chain base phosphate metabolism
